KBase model GCF_000328685.1: Transport, extracellular
Organism: Natronococcus occultus SP4
3 reactions and 3 genes.
The model file names no subsystems; reactions are grouped by the subsystem or pathway that their identifiers have in BiGG, VMH, KEGG or MetaCyc, so a group may be only a fragment of its pathway.

1. L-lactate reversible transport via proton symport
   H+ [extracellular space] + L-Lactate [extracellular space] ⇌ H+ [cytosol] + L-Lactate [cytosol]
   Genes: NATOC_RS15145 and NATOC_RS20630

2. phosphate transport in/out via three Na+ symporter, EC 2.A.58.-.-
   Phosphate [extracellular space] + 3 Na+ [extracellular space] ⇌ Phosphate [cytosol] + 3 Na+ [cytosol]
   Genes: NATOC_RS19250

3. calcium transport in/out via proton antiporter, EC 2.A.19.-.-
   Ca2+ [extracellular space] + H+ [cytosol] → Ca2+ [cytosol] + H+ [extracellular space]